Organism: Equus caballus

Receptors in cell-cell communication lists:
1. LOC100060521: listed by ConnectomeDB2025; inferred from the human pair; PMID 22577141

Ligand: ZP3